A KEGG organism pathway
Organism: Microbulbifer bruguierae (Prokaryotes > Bacteria > other Gammaproteobacteria > Microbulbifer)
Derived from the reference map by orthology, which does not show that the pathway is active here.

Reaction sequence 1:
1) L-Serine => O-Acetyl-L-serine. L-Serine + Acetyl-CoA <=> O-Acetyl-L-serine + CoA (R00586, EC 2.3.1.30). Catalysed by serine O-acetyltransferase: cysE (PVT68_12925), cysE (PVT68_06860).
2) O-Acetyl-L-serine + Hydrogen sulfide => L-Cysteine. O-Acetyl-L-serine + Hydrogen sulfide <=> L-Cysteine + Acetate (R00897, EC 2.5.1.47). Catalysed by cysteine synthase: cysK (PVT68_12460).

Reaction sequence 2:
1) Sulfate <=> Adenylyl sulfate. ATP + Sulfate <=> Diphosphate + Adenylyl sulfate (R00529, EC 2.7.7.4). Catalysed by sulfate adenylyltransferase: sat (PVT68_06625).
2) Adenylyl sulfate => 3'-Phosphoadenylyl sulfate. ATP + Adenylyl sulfate <=> ADP + 3'-Phosphoadenylyl sulfate (R00509, EC 2.7.1.25). Catalysed by adenylylsulfate kinase: cysC (PVT68_03160).
3) 3'-Phosphoadenylyl sulfate => Sulfite. Thioredoxin + 3'-Phosphoadenylyl sulfate <=> Thioredoxin disulfide + Sulfite + Adenosine 3',5'-bisphosphate (R02021, EC 1.8.4.8). Catalysed by phosphoadenosine phosphosulfate reductase: PVT68_06530.
4) Sulfite <=> Hydrogen sulfide. Hydrogen sulfide + 3 NADP+ + 3 H2O <=> Sulfite + 3 NADPH + 3 H+ (R00858, EC 1.8.1.2). Catalysed by sulfite reductase (NADPH) hemoprotein beta-component: PVT68_01275.

Further reactions:
- 3-(Methylthio)propanoyl-CoA => 3-(Methylthio)acryloyl-CoA. 3-(Methylthio)propanoyl-CoA + Acceptor <=> 3-(Methylthio)acryloyl-CoA + Reduced acceptor (R11130, EC 1.3.99.41). Catalysed by 3-(methylsulfanyl)propanoyl-CoA dehydrogenase: PVT68_03700, PVT68_09710.
- 3'-Phosphoadenylyl sulfate => Adenylyl sulfate. 3'-Phosphoadenylyl sulfate + H2O <=> Adenylyl sulfate + Orthophosphate (R00508, EC 3.1.3.7). Catalysed by 3'(2'), 5'-bisphosphate nucleotidase: cysQ (PVT68_12465).
- O-Succinyl-L-homoserine + Hydrogen sulfide => Succinate + L-Homocysteine. O-Succinyl-L-homoserine + Hydrogen sulfide <=> L-Homocysteine + Succinate (R01288, EC 2.5.1.-). Catalysed by O-succinylhomoserine sulfhydrylase: PVT68_05925.
- Methanethiol => Dimethyl sulfide. S-Adenosyl-L-methionine + Methanethiol <=> S-Adenosyl-L-homocysteine + Dimethyl sulfide (R11546, EC 2.1.1.334). Catalysed by methanethiol S-methyltransferase: PVT68_13945.
- Thiosulfate => Sulfite. Thiosulfate + Cyanide ion <=> Sulfite + Thiocyanate (R01931, EC 2.8.1.1). Catalysed by thiosulfate/3-mercaptopyruvate sulfurtransferase: PVT68_01180, PVT68_09900.
- L-Homoserine => O-Succinyl-L-homoserine. Succinyl-CoA + L-Homoserine <=> CoA + O-Succinyl-L-homoserine (R01777, EC 2.3.1.46). Catalysed by homoserine O-acetyltransferase/O-succinyltransferase: PVT68_10115.

The pathway described above: Sulfur metabolism - Microbulbifer bruguierae
KEGG pathway mbrg00920
Class: Metabolism > Energy metabolism

Sulfur is an essential element for life and the metabolism of organic sulfur compounds plays an important role in the global sulfur cycle. Sulfur occurs in various oxidation states ranging from +6 in sulfate to -2 in sulfide (H2S). Sulfate reduction can occur in both an energy consuming assimilatory pathway and an energy producing dissimilatory pathway. The assimilatory pathway, which is found in a wide range of organisms, produces reduced sulfur compounds for the biosynthesis of S-containing amino acids and does not lead to direct excretion of sulfide. In the dissimilatory pathway, which is restricted to obligatory anaerobic bacterial and archaeal lineages, sulfate (or sulfur) is the terminal electron acceptor of the respiratory chain producing large quantities of inorganic sulfide. Both pathways start from the activation of sulfate by reaction with ATP to form adenylyl sulfate (APS). In the assimilatory pathway APS is converted to 3'-phosphoadenylyl sulfate (PAPS) and then reduced to sulfite, and sulfite is further reduced to sulfide by the assimilatory sulfite reductase. In the dissimilatory pathway APS is directly reduced to sulfite, and sulfite is further reduced to sulfide by the dissimilatory sulfite reductase. The capacity for oxidation of sulfur is quite widespread among bacteria and archaea, comprising phototrophs and chemolithoautotrophs. The SOX (sulfur-oxidation) system is a well-known sulfur oxidation pathway and is found in both photosynthetic and non-photosynthetic sulfur-oxidizing bacteria. Green sulfur bacteria and purple sulfur bacteria carry out anoxygenic photosynthesis with reduced sulfur compounds such as sulfide and elemental sulfur, as well as thiosulfate (in some species with the SOX system), as the electron donor for photoautotrophic growth. In some chemolithoautotrophic sulfur oxidizers (such as Thiobacillus denitrificans), it has been suggested that dissimilatory sulfur reduction enzymes operate in the reverse direction, forming a sulfur oxidation pathway from sulfite to APS and then to sulfate.

Modules complete in this genome:
- Cysteine biosynthesis, serine => cysteine (M00021)
